Organism: Lactuca sativa
Source: MapMan bin assignment (PLAZA 5.0)

Component (4):
Lsat_1_v5_gn_2_8681, Lsat_1_v5_gn_2_35961, Lsat_1_v5_gn_2_55341, Lsat_1_v5_gn_6_35080

Component DPa/b (3):
Lsat_1_v5_gn_1_52320, Lsat_1_v5_gn_2_106920, Lsat_1_v5_gn_6_24981

MapMan bin: Cell cycle organisation > cell cycle control > regulation > MuvB/DREAM regulatory complexes > E2F-DP dimer
Identifier: 13.1.2.1.4
Parent bin: Cell cycle organisation > cell cycle control > regulation > MuvB/DREAM regulatory complexes
Child terms with annotated genes: Cell cycle organisation > cell cycle control > regulation > MuvB/DREAM regulatory complexes > E2F-DP dimer > component E2F (4); Cell cycle organisation > cell cycle control > regulation > MuvB/DREAM regulatory complexes > E2F-DP dimer > component DPa/b (3)
